Organism: Sclerotinia sclerotiorum 1980 UF-70. Proteins placed by automatic annotation (unreviewed entries).

Sub-pathway: (S)-malate from isocitrate
Step 2 of 2: malate synthase (EC 2.3.3.9). Genes: SS1G_05583 (A7EJT8)
  glyoxylate + acetyl-CoA + H2O = (S)-malate + CoA + H(+) [RHEA:18181]

Pathway: glyoxylate cycle (carbohydrate metabolism) in Sclerotinia sclerotiorum 1980 UF-70.
